Mannan Metabolism in Thermoanaerobacter cellulolyticus NA10
Subsystem of EMBL GEMs Thermoanaerobacter cellulolyticus NA10, a genome-scale metabolic model of Thermoanaerobacter cellulolyticus NA10. It holds 3 reactions and 1 gene.
The model file names no subsystems; reactions are grouped by the subsystem or pathway that their identifiers have in BiGG, VMH, KEGG or MetaCyc, so a group may be only a fragment of its pathway.

1. Mannase (MANA3)
   H2O + Mannotetraose -> D-Mannose + Mannotriose (beta-1,4)  (cytosol)
   Genes: WP_045165979.1

2. Mannase (MANA2)
   H2O + Mannotriose (beta-1,4) -> D-Mannose + Mannobiose (beta-1,4)  (cytosol)
   Genes: WP_045165979.1

3. Mannase (MANA1)
   H2O + Mannobiose (beta-1,4) -> 2 D-Mannose  (cytosol)
   Genes: WP_045165979.1